Fatty acids biosynthesis in Roseibium aggregatum RMAR6-6

Genome GCF_001999245.1 (Alphaproteobacteria); 11 of 15 orthologous groups present.

- AccC, Biotin carboxylase (COG0439; EC 6.3.4.14): B0E33_RS25225 (WP_022998397.1, 448 aa)
  N(6)-biotinyl-L-lysyl-[protein] + hydrogencarbonate + ATP = N(6)-carboxybiotinyl-L-lysyl-[protein] + ADP + phosphate + H(+)
- AccD, Acetyl-CoA carboxylase beta subunit (COG0777; EC 6.4.1.2): B0E33_RS12160 (WP_077291356.1, 318 aa)
  hydrogencarbonate + acetyl-CoA + ATP = malonyl-CoA + ADP + phosphate + H(+)
- FabD, Malonyl CoA-acyl carrier protein transacylase (COG0331; EC 2.3.1.39): B0E33_RS00670 (WP_023003966.1, 314 aa)
  holo-[ACP] + malonyl-CoA = malonyl-[ACP] + CoA
- FabH, 3-oxoacyl-[acyl-carrier-protein] synthase III (COG0332; EC 2.3.1.41;EC 2.3.1.180): B0E33_RS10535 (WP_228148079.1, 318 aa)
  a fatty acyl-[ACP] + malonyl-[ACP] + H(+) = a 3-oxoacyl-[ACP] + holo-[ACP] + CO2; malonyl-[ACP] + acetyl-CoA + H(+) = 3-oxobutanoyl-[ACP] + CO2 + CoA
- FabG, 3-oxoacyl-[acyl-carrier-protein] reductase (COG1028; EC 1.1.1.100): B0E33_RS00820 (WP_077290125.1, 249 aa), B0E33_RS02365 (WP_077290317.1, 247 aa), B0E33_RS02505 (WP_208997827.1, 251 aa), B0E33_RS02775 (WP_077290358.1, 245 aa), B0E33_RS02850 (WP_077293118.1, 255 aa), B0E33_RS04745 (WP_031269625.1, 250 aa), B0E33_RS04855 (WP_077290581.1, 268 aa), B0E33_RS04870 (WP_077290582.1, 265 aa), B0E33_RS05550 (WP_077290648.1, 287 aa), B0E33_RS07120 (WP_077290799.1, 252 aa), B0E33_RS07645 (WP_077290855.1, 257 aa), B0E33_RS07650 (WP_077290856.1, 259 aa), B0E33_RS08020 (WP_077290894.1, 252 aa), B0E33_RS09025 (WP_077290998.1, 252 aa), B0E33_RS09805 (WP_077291073.1, 249 aa), B0E33_RS09820 (WP_077291076.1, 250 aa), B0E33_RS10325 (WP_265733549.1, 232 aa), B0E33_RS10490 (WP_077291188.1, 243 aa), B0E33_RS10495 (WP_077291189.1, 244 aa), B0E33_RS10735 (WP_077291215.1, 272 aa), B0E33_RS12970 (WP_077291425.1, 242 aa), B0E33_RS14675 (WP_077291604.1, 252 aa), B0E33_RS15425 (WP_077291684.1, 251 aa), B0E33_RS15475 (WP_077291687.1, 248 aa), B0E33_RS15715 (WP_077291711.1, 223 aa), B0E33_RS16180 (WP_055661189.1, 263 aa), B0E33_RS16985 (WP_077291838.1, 254 aa), B0E33_RS17825 (WP_077291932.1, 254 aa), B0E33_RS18725 (WP_077292043.1, 252 aa), B0E33_RS20775 (WP_077292306.1, 254 aa), B0E33_RS21415 (WP_077293517.1, 254 aa), B0E33_RS21900 (WP_077292416.1, 259 aa), B0E33_RS22405 (WP_077292466.1, 267 aa), B0E33_RS22535 (WP_075283765.1, 258 aa), B0E33_RS22910 (WP_077293561.1, 700 aa), B0E33_RS24925 (WP_228148035.1, 212 aa), B0E33_RS27230 (WP_077292948.1, 266 aa), B0E33_RS27900 (WP_208997727.1, 2535 aa), B0E33_RS28375 (WP_077293807.1, 254 aa), B0E33_RS28505 (WP_077293867.1, 232 aa), B0E33_RS28880 (WP_077294575.1, 251 aa), B0E33_RS29985 (WP_077294467.1, 244 aa), B0E33_RS30095 (WP_077294511.1, 241 aa), B0E33_RS30175 (WP_077294546.1, 260 aa)
  a (3R)-hydroxyacyl-[ACP] + NADP(+) = a 3-oxoacyl-[ACP] + NADPH + H(+)
- FabI, Enoyl-[acyl-carrier-protein] reductase (COG0623; EC 1.3.1.9): B0E33_RS03740 (WP_077293134.1, 254 aa)
  a 2,3-saturated acyl-[ACP] + NAD(+) = a (2E)-enoyl-[ACP] + NADH + H(+)
- PaaJ, Acetyl-CoA acetyltransferase (COG0183; EC 2.3.1.9): B0E33_RS00785 (WP_077290121.1, 400 aa), B0E33_RS07310 (WP_077290818.1, 388 aa), B0E33_RS07605 (WP_077290851.1, 400 aa), B0E33_RS09815 (WP_077291075.1, 408 aa), B0E33_RS11505 (WP_077291302.1, 399 aa), B0E33_RS12975 (WP_077291426.1, 393 aa), B0E33_RS29195 (WP_077294169.1, 396 aa), B0E33_RS30080 (WP_077294502.1, 391 aa)
  2 acetyl-CoA = acetoacetyl-CoA + CoA
- FadB, 3-hydroxyacyl-CoA dehydrogenase (COG1250; EC 1.1.1.35): B0E33_RS05200 (WP_075281412.1, 736 aa), B0E33_RS10705 (WP_077291211.1, 704 aa), B0E33_RS20770 (WP_077292305.1, 475 aa)
  a (3S)-3-hydroxyacyl-CoA + NAD(+) = a 3-oxoacyl-CoA + NADH + H(+)
- CaiD, Enoyl-CoA hydratase/carnithine racemase (COG1024; EC 4.2.1.17;EC 4.2.1.149): B0E33_RS01190 (WP_077290161.1, 273 aa), B0E33_RS01840 (WP_077290264.1, 345 aa), B0E33_RS05200 (WP_075281412.1, 736 aa), B0E33_RS05555 (WP_167579622.1, 247 aa), B0E33_RS09685 (WP_022999145.1, 257 aa), B0E33_RS09810 (WP_077291074.1, 294 aa), B0E33_RS10705 (WP_077291211.1, 704 aa), B0E33_RS14520 (WP_077291586.1, 262 aa), B0E33_RS14635 (WP_077291600.1, 257 aa), B0E33_RS17100 (WP_077291856.1, 257 aa), B0E33_RS20115 (WP_077292208.1, 263 aa), B0E33_RS24035 (WP_077292648.1, 270 aa), B0E33_RS26750 (WP_022998693.1, 264 aa), B0E33_RS29615 (WP_077294314.1, 258 aa)
  (1) a 4-saturated-(3S)-3-hydroxyacyl-CoA = a (3E)-enoyl-CoA + H2O. (2) a (3S)-3-hydroxyacyl-CoA = a (2E)-enoyl-CoA + H2O; (R)-carnitinyl-CoA = crotonobetainyl-CoA + H2O
- CaiA, Acyl-CoA dehydrogenase (COG1960; EC 1.3.99.-): B0E33_RS01845 (WP_077290265.1, 379 aa), B0E33_RS02350 (WP_077290316.1, 384 aa), B0E33_RS05180 (WP_077290611.1, 598 aa), B0E33_RS05560 (WP_077290650.1, 593 aa), B0E33_RS09785 (WP_077291070.1, 390 aa), B0E33_RS10720 (WP_077291213.1, 411 aa), B0E33_RS14775 (WP_077293333.1, 562 aa), B0E33_RS17860 (WP_077291935.1, 524 aa), B0E33_RS20795 (WP_077292308.1, 386 aa), B0E33_RS22365 (WP_077292459.1, 386 aa), B0E33_RS24915 (WP_077292712.1, 390 aa)
- AcpP, Acyl carrier protein (COG0236): B0E33_RS27900 (WP_208997727.1, 2535 aa), B0E33_RS28245 (WP_077293065.1, 4580 aa)
Not found in this genome: AccA (COG0825), AccB (COG0511), FabA (COG0764), FabB (COG0304)
